Cobalamine/B12 biosynthesis in Kiritimatiella glycovorans L21-Fru-AB

Genome GCF_001017655.1 (Other_Bacteria); 2 of 24 orthologous groups present.

- BtuR, ATP:corrinoid adenosyltransferase (COG2109; EC 2.5.1.17): L21SP4_RS05445 (WP_201774690.1, 181 aa)
- CbiB, Cobalamin biosynthesis protein CobD/CbiB (COG1270; EC 6.3.1.10): L21SP4_RS09785 (WP_052882487.1, 129 aa)
Not found in this genome: CysG (COG0007), CobF (COG2243), CobJ (COG1010), CobM (COG2875), CobK (COG2099), CobL (COG2241), CobL (COG2242), CobH (COG2082), CobB (COG1797), CobN (COG1429), CobT2 (COG4547), PduO (COG2096), CobQ (COG1492), CobY (COG2266), CobU (COG2087), CobS (COG0368), CbiK (COG4822), SirB (COG2138), CbiG (COG2073), CbiD (COG1903), CobT (COG2038), CbiZ (COG1865)
